Receptor: Pag.B13G001167.1.v3.1
Organism: Populus alba x Populus glandulosa

Ligands in cell-cell communication lists:
- Pag.A16G001058.1.v3.1: listed by PlantPhoneDB; from orthologs